pontocerebellar hypoplasia type 2D
Mus musculus, Rat Genome Database disease ontology annotations

A pontocerebellar hypoplasia that is characterized by progressive microcephaly, profound intellectual disability, spasticity and seizure, has material basis in autosomal recessive inheritance of mutation in the SEPSECS gene.

Identifier: DOID:0060270
Synonyms: CEREBELLOCEREBRAL ATROPHY, PROGRESSIVE; PCCA; PCH2D
Parent terms: is a autosomal recessive disease; is a pontocerebellar hypoplasia type 2
Evidence codes: ISO sequence orthology

Genes annotated directly (1):
- Sepsecs (Sep (O-phosphoserine) tRNA:Sec (selenocysteine) tRNA synthase): ISO from OMIM; ISO from ClinVar PMID:12920088
